A KEGG organism pathway
Organism: Thermanaerosceptrum fracticalcis (Prokaryotes > Bacteria > Clostridia > Thermanaerosceptrum)
Projected from a reference pathway through KEGG orthologs, so not all of it need apply to this organism.

[Reactions]
UDP-alpha-D-galactose <=> UDP-glucose. UDP-glucose <=> UDP-alpha-D-galactose (R00291, EC 5.1.3.2). Catalysed by UDP-glucose 4-epimerase: galE (BR63_12720).
D-Tagatose 6-phosphate <=> D-Tagatose 1,6-bisphosphate. D-Tagatose 6-phosphate + ATP <=> D-Tagatose 1,6-bisphosphate + ADP (R03236, EC 2.7.1.11). Catalysed by 6-phosphofructokinase 1: pfkA (BR63_17540); ATP-dependent phosphofructokinase / diphosphate-dependent phosphofructokinase: BR63_11970, BR63_15830.
D-Tagatose 6-phosphate <=> D-Tagatose 1,6-bisphosphate. CTP + D-Tagatose 6-phosphate <=> CDP + D-Tagatose 1,6-bisphosphate (R03237, EC 2.7.1.11). Catalysed by 6-phosphofructokinase 1: pfkA.
D-Tagatose 6-phosphate <=> D-Tagatose 1,6-bisphosphate. UTP + D-Tagatose 6-phosphate <=> UDP + D-Tagatose 1,6-bisphosphate (R03238, EC 2.7.1.11). Catalysed by 6-phosphofructokinase 1: pfkA.
D-Tagatose 6-phosphate <=> D-Tagatose 1,6-bisphosphate. ITP + D-Tagatose 6-phosphate <=> IDP + D-Tagatose 1,6-bisphosphate (R03239, EC 2.7.1.11). Catalysed by 6-phosphofructokinase 1: pfkA.
alpha-D-Glucose <=> alpha-D-Glucose 6-phosphate. ATP + alpha-D-Glucose <=> ADP + alpha-D-Glucose 6-phosphate (R01786, EC 2.7.1.2). Catalysed by glucokinase: BR63_00805.
D-Glucose 1-phosphate <=> UDP-glucose. UTP + D-Glucose 1-phosphate <=> Diphosphate + UDP-glucose (R00289, EC 2.7.7.9). Catalysed by UTP--glucose-1-phosphate uridylyltransferase: galU (BR63_12795).
D-Glucose 1-phosphate <=> alpha-D-Glucose 6-phosphate (R00959, EC 5.4.2.2). Catalysed by phosphoglucomutase: BR63_00820, BR63_12715.

Name of this pathway: Galactose metabolism - Thermanaerosceptrum fracticalcis
KEGG pathway tfr00052
Class: Metabolism > Carbohydrate metabolism
